pyrimidine nucleobases salvage I

Organism: Prunus persica
Source: PpersicaCyc enzyme list, placed on PMN pathways by enzyme name (computationally predicted pathway/genome database)

Steps:
1. 5-phospho-α-D-ribose 1-diphosphate + uracil => diphosphate + UMP (EC 2.4.2.9; URACIL-PRIBOSYLTRANS-RXN)
   enzyme: uracil phosphoribosyltransferase, encoded by Prupe.6G029400, Prupe.6G262400, Prupe.3G304300, Prupe.3G294700

Genes (4): Prupe.6G029400, Prupe.6G262400, Prupe.3G304300, Prupe.3G294700

Identifier: PWY-7183
Synonyms: uracil salvage
Pathway class: Pyrimidine Nucleotide Salvage
Part of: superpathway of pyrimidine ribonucleosides salvage; superpathway of pyrimidine nucleobases salvage
Linked pathways: UMP -> UTP and CTP de novo biosynthesis
Evidence in the reference record: experimental

Summary (from the reference record of this pathway):
General Background The essential ribonucleoside triphosphates (UTP and CTP) can be synthesized either de novo (see superpathway of pyrimidine ribonucleotides de novo biosynthesis) or by utilizing free pyrimidine bases (uracil and cytosine) or their nucleosides (uridine and cytidine) by importing them from the environment. Both free bases and nucleosides can be imported into the cell by specialized transporters [PMID 8982282, 22616996, 22857534]. On the other hand, nucleotides (which are phosphorylated) can not be imported due to their negative charge, and thus can not be salvaged from the environment. Salvage is very important for many types of organisms and cells. Studies with the plant Arabidopsis thaliana showed that uracil salvage is necessary for early development [PMID 19563437] and that uridine salvage plays a crucial role in photoassimilate allocation and partioning [PMID 21828290]. The inability to salvage uracil caused a light-dependent dramatic pale-green to albino phenotype, dwarfism and the inability to produce viable progeny in loss-of-function mutants [PMID 19563437]. In mammals it is generally accepted that only the liver and kidney maintain de novo pyrimidine and purine synthesis, and supply other tissues and organs, including the brain, with pyrimidine nucleosides (mainly uridine) and purine nucleosides and bases for nucleotide synthesis [PMID 11782482, 15772079, 16769123]. Any of the pyrimidine bases and pyrimidine nucleosides can in theory serve as a total source of pyrimidine for ribonucleoside triphosphates biosynthesis (and subsequently for deoxyribonucleoside triphosphates synthesis). It is well documented that yeast prefer to salvage nucleobases, while animals prefer the salvage of nucleosides. About This Pathway The key enzyme in the salvage of the pyrimidine nucleobase uracil is uracil phosphoribosyltransferase (UPRT) (EC 2.4.2.9), which transfers a phosphoribosyl group from 5-phospho-α-D-ribose 1-diphosphate (PRPP) to uracil, generating UMP in a single step. The enzyme is found in archaea, bacteria, lower eukaryotes and plants [PMID 16660311, 216696, 2189783, 8856065, 11773618, 14658380]. This pathway was shown to be the major route for uracil salvage in potato tubers [PMID 12244448]. Mammals lack the enzyme, and thereby are unable to perform the one-step salvage of uracil [PMID 15685165] and are limited to recycling pyrimidine nucleosides via uridine kinases (see pyrimidine ribonucleosides salvage I). Some archaea, bacteria and lower eukaryotes that possess the enzyme cytosine deaminase (EC 3.5.4.1) are also able to salvage exogenously supplied cytosine by converting it to uracil (see pyrimidine nucleobases salvage II).
